AGORA2 Lactobacillus johnsonii ERR2221205: genome-scale metabolic model of Lactobacillus johnsonii ERR2221205 (version 2.01)
AGORA2 reconstructs the metabolism of human-associated microbes: drafts from KBase/ModelSEED refined with the DEMETER pipeline (Heinken et al. 2023, PMID 36658342).

The model has 955 reactions, 875 metabolites and 459 genes. Metabolites by compartment: cytoplasm 740, extracellular 135.
Reactions are grouped by the subsystem they have in other AGORA2 strains.

Subsystems (reactions, genes):
- Exchange/demand reaction: 149, 112
- Transport, extracellular: 130, 89
- Glycerophospholipid metabolism: 127, 15
- Fatty acid synthesis: 87, 1
- Cell wall biosynthesis: 65, 22
- Nucleotide interconversion: 45, 24
- Glycolysis/gluconeogenesis: 25, 31
- Pyrimidine synthesis: 23, 16
- Ubiquinone and other terpenoid-quinone biosynthesis: 18, 0
- Peptide metabolism: 18, 2
- Pentose phosphate pathway: 17, 15
- Starch and sucrose metabolism: 15, 6
- Pyruvate metabolism: 12, 13
- Aminosugar metabolism: 11, 10
- Thiamine metabolism: 11, 4
- Folate metabolism: 11, 6
- Galactose metabolism: 10, 11
- Vitamin B12 metabolism: 10, 1
- Fatty acid oxidation: 9, 1
- Purine synthesis: 8, 1
- Vitamin B6 metabolism: 8, 3
- Lysine metabolism: 7, 5
- Valine, leucine, and isoleucine metabolism: 7, 2
- CoA synthesis: 7, 5
- Respiration: 7, 10
- Phenylalanine metabolism: 7, 1
- Citric acid cycle: 7, 6
- NAD metabolism: 7, 5
- Heme synthesis: 6, 0
- Bile acid metabolism: 6, 0
- Methionine and cysteine metabolism: 5, 6
- Alanine and aspartate metabolism: 5, 4
- Cholesterol metabolism: 5, 3
- Squalene and cholesterol synthesis: 5, 5
- Terpenoid backbone biosynthesis: 5, 2
- Arginine and proline metabolism: 4, 2
- Nucleotide salvage pathway: 4, 6
- Glutathione metabolism: 4, 2
- Urea cycle: 4, 1
- Fructose and mannose metabolism: 4, 4
- Vitamin B2 metabolism: 4, 6
- Purine catabolism: 3, 6
- Glycine, serine, alanine, and threonine metabolism: 3, 3
- Pyrimidine catabolism: 3, 5
- Glutamate metabolism: 3, 3
- Benzoate degradation: 2, 2
- Butanoate metabolism: 2, 2
- Nucleotide sugar metabolism: 2, 2
- tRNA Charging: 2, 1
- Propanoate metabolism: 2, 3
- Plant polysaccharide degradation: 2, 2
- Pentose and glucuronate interconversions: 1, 3
- Tryptophan metabolism: 1, 1
- Miscellaneous: 1, 0
- Oxidative phosphorylation: 1, 1
- Lipopolysaccharide biosynthesis: 1, 1
- ROS detoxification: 1, 1
- Others: 1, 1
- Sulfur metabolism: 1, 2
- Tyrosine metabolism: 1, 1
- Bile acid synthesis: 1, 0
- Unassigned: 1, 1
- Reactions with no subsystem: 1, 0